Phospholipid biosynthesis in Croceimicrobium hydrocarbonivorans A20-9

Genome GCF_014524565.1 (Bacteroidota); 5 of 8 orthologous groups present.

- PlsC, 1-acyl-sn-glycerol-3-phosphate acyltransferase (COG0204; EC 2.3.1.51): H4K34_RS07685 (WP_210760237.1, 241 aa), H4K34_RS13700 (WP_210757955.1, 183 aa), H4K34_RS15700 (WP_210758336.1, 258 aa)
- CdsA, CDP-diglyceride synthetase (COG0575; EC 2.7.7.41): H4K34_RS03605 (WP_210759466.1, 271 aa)
- Cls, Phosphatidylserine/phosphatidylglycerophosphate/cardiolipin synthase (COG1502; EC 2.7.8.8): H4K34_RS08580 (WP_210760412.1, 229 aa)
- Psd, Phosphatidylserine decarboxylase (COG0688; EC 4.1.1.65): H4K34_RS03610 (WP_210759467.1, 219 aa)
- PgpB, Membrane-associated phospholipid phosphatase (COG0671; EC 3.1.3.27): H4K34_RS01030 (WP_210758982.1, 194 aa), H4K34_RS16905 (WP_210758563.1, 214 aa), H4K34_RS18075 (WP_210758780.1, 256 aa)
Not found in this genome: PlsB (COG2937), PgsA (COG0558), PgpA (COG1267)
